GMP biosynthesis via salvage pathway in Novacetimonas maltaceti

Class: Purine metabolism. Proteins placed by automatic annotation (unreviewed entries).

Sub-pathway: GMP from guanine
Step 1 of 1: hypoxanthine phosphoribosyltransferase (EC 2.4.2.8); xanthine phosphoribosyltransferase (EC 2.4.2.22). Genes: gpt (KMAL_05830, A0A2S3W4R4)
  GMP + diphosphate = guanine + 5-phospho-alpha-D-ribose 1-diphosphate [RHEA:25424]
  IMP + diphosphate = hypoxanthine + 5-phospho-alpha-D-ribose 1-diphosphate [RHEA:17973]
  XMP + diphosphate = xanthine + 5-phospho-alpha-D-ribose 1-diphosphate [RHEA:10800]
